S-adenosyl-L-methionine biosynthesis in Denitratisoma oestradiolicum

Class: Amino-acid biosynthesis. Proteins placed by automatic annotation (unreviewed entries).

Sub-pathway: S-adenosyl-L-methionine from L-methionine
Step 1 of 1: methionine adenosyltransferase (EC 2.5.1.6). Genes: metK (DENOEST_1184, A0A6S6XZK3), metK (DENOEST_3406, A0A6S6Y594)
  L-methionine + ATP + H2O = S-adenosyl-L-methionine + phosphate + diphosphate [RHEA:21080]
